3-deoxy-D-manno-octulosonate biosynthesis in Desulfurobacterium thermolithotrophum DSM 11699

Class: Carbohydrate biosynthesis. Proteins placed by automatic annotation (unreviewed entries).

Sub-pathway: 3-deoxy-D-manno-octulosonate from D-ribulose 5-phosphate
Step 2 of 3: 3-deoxy-8-phosphooctulonate synthase (EC 2.5.1.55). Genes: kdsA (Dester_0410, F0S2J3)
  D-arabinose 5-phosphate + phosphoenolpyruvate + H2O = 3-deoxy-alpha-D-manno-2-octulosonate-8-phosphate + phosphate [RHEA:14053]
